# Arabinogalactan biosynthesis - Mycobacterium - Nocardioides anomalus
KEGG pathway nano00572
Organism: Nocardioides anomalus (Prokaryotes > Bacteria > Actinomycetota > Nocardioides)
Derived from the reference map by orthology, which does not show that the pathway is active here.
Only part of this genome's gene assignments is listed here.
Class: Metabolism > Glycan biosynthesis and metabolism

Just like lipoarabinomannan (map00571), arabinogalactan (AG) is a major heteropolysaccharide found on the mycobacterium cell wall. AG consists of a linear galactan chain of galactofuranosyl (Galf) residues covalently connected to peptidoglycan (PG), with branches of three similar arabinan chains comprising arabinofuranosyl (Araf) residues. The non-reducing ends of arabinans are often covalently attached to the long fatty acids of mycolic acids. Thus, the covalently linked network of PG and mycolylated AG, termed the mycolyl-arabinogalactan-peptidoglycan (mAGP) complex, forms an exceptionally robust cell wall and provides a permeability barrier to antibiotics.

Galactofuranan biosynthesis, decaprenyl phosphate + UDP-GlcNAc (+ dTDP-Rha/UDP-Galf) => GL-5 (module M00888, partly present)
1) Decaprenol phosphate + UDP-N-acetyl-D-glucosamine => GlcNAc-pyrophosphoryldecaprenol. UDP-N-acetyl-D-glucosamine + Decaprenol phosphate <=> UMP + GlcNAc-pyrophosphoryldecaprenol (R12075, EC 2.7.8.35). Catalysed by UDP-GlcNAc:undecaprenyl-phosphate/decaprenyl-phosphate GlcNAc-1-phosphate transferase: G5V58_14595.
2) GlcNAc-pyrophosphoryldecaprenol + dTDP-L-rhamnose => Rhamnosyl-N-acetyl-glucosaminyl-decaprenyl diphosphate. Reaction R12077.
3) Rhamnosyl-N-acetyl-glucosaminyl-decaprenyl diphosphate + UDP-alpha-D-galactofuranose => Glycolipid 3. UDP-alpha-D-galactofuranose + Rhamnosyl-N-acetyl-glucosaminyl-decaprenyl diphosphate <=> UDP + Glycolipid 3 (R12078, EC 2.4.1.287). Catalysed by rhamnopyranosyl-N-acetylglucosaminyl-diphospho-decaprenol beta-1,3/1,4-galactofuranosyltransferase: G5V58_15855, G5V58_15860.
4) Glycolipid 3 => Glycolipid 4. UDP-alpha-D-galactofuranose + Glycolipid 3 <=> UDP + Glycolipid 4 (R12079, EC 2.4.1.287). Catalysed by rhamnopyranosyl-N-acetylglucosaminyl-diphospho-decaprenol beta-1,3/1,4-galactofuranosyltransferase: G5V58_15855, G5V58_15860.
5) Glycolipid 4 => Glycolipid 5. UDP-alpha-D-galactofuranose + Glycolipid 4 <=> UDP + Glycolipid 5 (R12080, EC 2.4.1.288). Catalysed by galactofuranosylgalactofuranosylrhamnosyl-N-acetylglucosaminyl-diphospho-decaprenol beta-1,5/1,6-galactofuranosyltransferase: G5V58_15835.
